Cellular respiration > tricarboxylic acid cycle > 2-oxoglutarate dehydrogenase complex > component E2
Vaccinium macrocarpon, MapMan bin assignment (PLAZA 5.0)

Identifier: 2.3.4.2
Parent bin: Cellular respiration > tricarboxylic acid cycle > 2-oxoglutarate dehydrogenase complex

Genes assigned to this bin (2):
- vmacro02221
- vmacro09700
